Organism: Lentibacillus salicampi. Proteins placed by automatic annotation (unreviewed entries).

Sub-pathway: protein N(6)-(lipoyl)lysine from lipoate
Step 1 of 2: lipoate--protein ligase (EC 6.3.1.20). Genes: E4U82_06205 (A0A4Y9AF06)
  L-lysyl-[lipoyl-carrier protein] + (R)-lipoate + ATP = N(6)-[(R)-lipoyl]-L-lysyl-[lipoyl-carrier protein] + AMP + diphosphate + H(+) [RHEA:49288]

Pathway: protein lipoylation via exogenous pathway (protein modification) in Lentibacillus salicampi.
